Cell Envelope Biosynthesis in Gaetbulibacter saemankumensis DSM 17032
Subsystem of EMBL GEMs Gaetbulibacter saemankumensis DSM 17032, a genome-scale metabolic model of Gaetbulibacter saemankumensis DSM 17032. It holds 126 reactions and 37 genes.
The model file names no subsystems; reactions are grouped by the subsystem or pathway that their identifiers have in BiGG, VMH, KEGG or MetaCyc, so a group may be only a fragment of its pathway.

reaction | equation | compartment | EC | gene rule | PMID
3-oxoacyl-[acyl-carrier-protein] reductase (n-C4:0) | Acetoacetyl-ACP + H+ + NADPH <-> (3R)-3-Hydroxyacyl-[acyl-carrier protein] + NADP+ | cytosol | 1.1.1.100 | WP_027136458.1 or WP_027137155.1 or WP_027138465.1 | -
3-hydroxyacyl-[acyl-carrier-protein] dehydratase (n-C4:0) | (3R)-3-Hydroxyacyl-[acyl-carrier protein] -> But-2-enoyl-[acyl-carrier protein] + H2O | cytosol | 4.2.1.58 | - | -
Enoyl-[acyl-carrier-protein] reductase (NADH) (n-C4:0) | But-2-enoyl-[acyl-carrier protein] + H+ + NADH -> Butyryl-ACP (n-C4:0ACP) + NAD+ | cytosol | 2.3.1.- | WP_027136824.1 or WP_027137278.1 | -
3-oxoacyl-[acyl-carrier-protein] synthase (n-C6:0) | Butyryl-ACP (n-C4:0ACP) + H+ + Malonyl-[acyl-carrier protein] -> 3-Oxohexanoyl-[acyl-carrier protein] + Acyl carrier protein + CO2 | cytosol | 2.3.1.86 | WP_027137964.1 or WP_027138008.1 | -
3-oxoacyl-[acyl-carrier-protein] reductase (n-C6:0) | 3-Oxohexanoyl-[acyl-carrier protein] + H+ + NADPH <-> (R)-3-Hydroxyhexanoyl-[acyl-carrier protein] + NADP+ | cytosol | 2.3.1.86 | WP_027136458.1 or WP_027137155.1 or WP_027138465.1 | -
3-hydroxyacyl-[acyl-carrier-protein] dehydratase (n-C6:0) | (R)-3-Hydroxyhexanoyl-[acyl-carrier protein] -> H2O + Trans-Hex-2-enoyl-[acyl-carrier protein] | cytosol | 4.2.1.59 | - | -
Enoyl-[acyl-carrier-protein] reductase (NADH) (n-C6:0) | H+ + NADH + Trans-Hex-2-enoyl-[acyl-carrier protein] -> Hexanoyl-ACP (n-C6:0ACP) + NAD+ | cytosol | 2.3.1.- | WP_027136824.1 or WP_027137278.1 | -
3-oxoacyl-[acyl-carrier-protein] synthase (n-C8:0) | H+ + Hexanoyl-ACP (n-C6:0ACP) + Malonyl-[acyl-carrier protein] -> 3-Oxooctanoyl-[acyl-carrier protein] + Acyl carrier protein + CO2 | cytosol | 2.3.1.86 | WP_027137964.1 or WP_027138008.1 | -
3-oxoacyl-[acyl-carrier-protein] reductase (n-C8:0) | 3-Oxooctanoyl-[acyl-carrier protein] + H+ + NADPH <-> (R)-3-Hydroxyoctanoyl-[acyl-carrier protein] + NADP+ | cytosol | 2.3.1.86 | WP_027136458.1 or WP_027137155.1 or WP_027138465.1 | -
3-hydroxyacyl-[acyl-carrier-protein] dehydratase (n-C8:0) | (R)-3-Hydroxyoctanoyl-[acyl-carrier protein] -> H2O + Trans-Oct-2-enoyl-[acyl-carrier protein] | cytosol | 4.2.1.59 | - | -
Enoyl-[acyl-carrier-protein] reductase (NADH) (n-C8:0) | H+ + NADH + Trans-Oct-2-enoyl-[acyl-carrier protein] -> NAD+ + Octanoyl-ACP (n-C8:0ACP) | cytosol | 2.3.1.- | WP_027136824.1 or WP_027137278.1 | -
3-oxoacyl-[acyl-carrier-protein] synthase (n-C10:0) | H+ + Malonyl-[acyl-carrier protein] + Octanoyl-ACP (n-C8:0ACP) -> 3-Oxodecanoyl-[acyl-carrier protein] + Acyl carrier protein + CO2 | cytosol | 2.3.1.86 | WP_027137964.1 or WP_027138008.1 | -
3-oxoacyl-[acyl-carrier-protein] reductase (n-C10:0) | 3-Oxodecanoyl-[acyl-carrier protein] + H+ + NADPH <-> (R)-3-Hydroxydecanoyl-[acyl-carrier protein] + NADP+ | cytosol | 2.3.1.86 | WP_027136458.1 or WP_027137155.1 or WP_027138465.1 | -
3-hydroxyacyl-[acyl-carrier-protein] dehydratase (n-C10:0) | (R)-3-Hydroxydecanoyl-[acyl-carrier protein] -> H2O + Trans-Dec-2-enoyl-[acyl-carrier protein] | cytosol | 4.2.1.59 | - | -
Enoyl-[acyl-carrier-protein] reductase (NADH) (n-C10:0) | H+ + NADH + Trans-Dec-2-enoyl-[acyl-carrier protein] -> Decanoyl-ACP (n-C10:0ACP) + NAD+ | cytosol | 2.3.1.- | WP_027136824.1 or WP_027137278.1 | -
3-oxoacyl-[acyl-carrier-protein] synthase (n-C12:0) | Decanoyl-ACP (n-C10:0ACP) + H+ + Malonyl-[acyl-carrier protein] -> 3-Oxododecanoyl-[acyl-carrier protein] + Acyl carrier protein + CO2 | cytosol | 2.3.1.86 | WP_027137964.1 or WP_027138008.1 | -
3-oxoacyl-[acyl-carrier-protein] reductase (n-C12:0) | 3-Oxododecanoyl-[acyl-carrier protein] + H+ + NADPH <-> (R)-3-Hydroxydodecanoyl-[acyl-carrier protein] + NADP+ | cytosol | 2.3.1.86 | WP_027136458.1 or WP_027137155.1 or WP_027138465.1 | -
3-hydroxyacyl-[acyl-carrier-protein] dehydratase (n-C12:0) | (R)-3-Hydroxydodecanoyl-[acyl-carrier protein] -> H2O + Trans-Dodec-2-enoyl-[acyl-carrier protein] | cytosol | 4.2.1.59 | - | -
Enoyl-[acyl-carrier-protein] reductase (NADH) (n-C12:0) | H+ + NADH + Trans-Dodec-2-enoyl-[acyl-carrier protein] -> Dodecanoyl-ACP (n-C12:0ACP) + NAD+ | cytosol | 2.3.1.- | WP_027136824.1 or WP_027137278.1 | -
3-oxoacyl-[acyl-carrier-protein] synthase (n-C14:0) | Dodecanoyl-ACP (n-C12:0ACP) + H+ + Malonyl-[acyl-carrier protein] -> 3-Oxotetradecanoyl-[acyl-carrier protein] + Acyl carrier protein + CO2 | cytosol | 2.3.1.86 | WP_027137964.1 or WP_027138008.1 | -
3-oxoacyl-[acyl-carrier-protein] reductase (n-C14:0) | 3-Oxotetradecanoyl-[acyl-carrier protein] + H+ + NADPH <-> (R)-3-Hydroxytetradecanoyl-[acyl-carrier protein] + NADP+ | cytosol | 2.3.1.86 | WP_027136458.1 or WP_027137155.1 or WP_027138465.1 | -
3-hydroxyacyl-[acyl-carrier-protein] dehydratase (n-C14:0) | (R)-3-Hydroxytetradecanoyl-[acyl-carrier protein] -> H2O + Trans-Tetradec-2-enoyl-[acyl-carrier protein] | cytosol | 4.2.1.59 | - | -
Enoyl-[acyl-carrier-protein] reductase (NADH) (n-C14:0) | H+ + NADH + Trans-Tetradec-2-enoyl-[acyl-carrier protein] -> Myristoyl-ACP (n-C14:0ACP) + NAD+ | cytosol | 2.3.1.- | WP_027136824.1 or WP_027137278.1 | -
3-oxoacyl-[acyl-carrier-protein] synthase (n-C16:0) | H+ + Malonyl-[acyl-carrier protein] + Myristoyl-ACP (n-C14:0ACP) -> 3-Oxohexadecanoyl-[acyl-carrier protein] + Acyl carrier protein + CO2 | cytosol | 2.3.1.86 | WP_027137964.1 or WP_027138008.1 | -
3-oxoacyl-[acyl-carrier-protein] reductase (n-C16:0) | 3-Oxohexadecanoyl-[acyl-carrier protein] + H+ + NADPH <-> R-3-hydroxypalmitoyl-[acyl-carrier protein] + NADP+ | cytosol | 2.3.1.86 | WP_027136458.1 or WP_027137155.1 or WP_027138465.1 | -
3-hydroxyacyl-[acyl-carrier-protein] dehydratase (n-C16:0) | R-3-hydroxypalmitoyl-[acyl-carrier protein] -> H2O + Trans-Hexadec-2-enoyl-[acyl-carrier protein] | cytosol | 4.2.1.59 | - | -
Enoyl-[acyl-carrier-protein] reductase (NADH) (n-C16:0) | H+ + NADH + Trans-Hexadec-2-enoyl-[acyl-carrier protein] -> NAD+ + Palmitoyl-ACP (n-C16:0ACP) | cytosol | 1.3.1.9 | WP_027136824.1 or WP_027137278.1 | -
3-oxoacyl-[acyl-carrier-protein] synthase (n-C18:0) | H+ + Malonyl-[acyl-carrier protein] + Palmitoyl-ACP (n-C16:0ACP) -> 3-Oxooctadecanoyl-[acyl-carrier protein] + Acyl carrier protein + CO2 | cytosol | 2.3.1.41 | WP_027137964.1 or WP_027138008.1 | -
3-oxoacyl-[acyl-carrier-protein] reductase (n-C18:0) | 3-Oxooctadecanoyl-[acyl-carrier protein] + H+ + NADPH <-> (R)-3-Hydroxyoctadecanoyl-[acyl-carrier protein] + NADP+ | cytosol | 1.1.1.100 | WP_027136458.1 or WP_027137155.1 or WP_027138465.1 | -
3-hydroxyacyl-[acyl-carrier-protein] dehydratase (n-C18:0) | (R)-3-Hydroxyoctadecanoyl-[acyl-carrier protein] -> H2O + Trans-octadec-2-enoyl-[acyl-carrier protein] | cytosol | 4.2.1.61 | - | -
Enoyl-[acyl-carrier-protein] reductase (NADH) (n-C18:0) | H+ + NADH + Trans-octadec-2-enoyl-[acyl-carrier protein] -> NAD+ + Octadecanoyl-ACP (n-C18:0ACP) | cytosol | 1.3.1.9 | WP_027136824.1 or WP_027137278.1 | -
Enoyl-[acyl-carrier-protein] reductase (NADPH) (n-C18:0) | H+ + NADPH + Trans-octadec-2-enoyl-[acyl-carrier protein] -> NADP+ + Octadecanoyl-ACP (n-C18:0ACP) | cytosol | 1.3.1.10 | WP_027137278.1 | -
Acyl-[acyl-carrier-protein] synthetase (n-C14:0) | Acyl carrier protein + ATP + Tetradecanoate (n-C14:0) -> AMP + Myristoyl-ACP (n-C14:0ACP) + Diphosphate | cytosol | 6.2.1.20 | - | -
Fatty-acyl-ACP hydrolase | H2O + Myristoyl-ACP (n-C14:0ACP) -> Acyl carrier protein + H+ + Tetradecanoate (n-C14:0) | cytosol | 3.1.2.14 | WP_027137473.1 | -
Acyl-[acyl-carrier-protein] synthetase  (n-C14:1) | Acyl carrier protein + ATP + Tetradecenoate (n-C14:1) -> AMP + Diphosphate + Cis-tetradec-7-enoyl-[acyl-carrier protein] (n-C14:1) | cytosol | 6.2.1.20 | - | -
3-oxoacyl-[acyl-carrier-protein] synthase (n-C16:1) | H+ + Malonyl-[acyl-carrier protein] + Cis-tetradec-7-enoyl-[acyl-carrier protein] (n-C14:1) -> 3-oxo-cis-palm-9-eoyl-[acyl-carrier protein] + Acyl carrier protein + CO2 | cytosol | 2.3.1.41 | WP_027137964.1 or WP_027138008.1 | -
3-oxoacyl-[acyl-carrier-protein] reductase (n-C16:1) | 3-oxo-cis-palm-9-eoyl-[acyl-carrier protein] + H+ + NADPH -> (R)-3-hydroxy-cis-palm-9-eoyl-[acyl-carrier protein] + NADP+ | cytosol | 1.1.1.100 | WP_027136458.1 or WP_027137155.1 or WP_027138465.1 | -
3-hydroxyacyl-[acyl-carrier-protein] dehydratase (n-C16:1) | (R)-3-hydroxy-cis-palm-9-eoyl-[acyl-carrier protein] -> H2O + Trans-3-cis-9-palmitoleoyl-[acyl-carrier protein] | cytosol | 4.2.1.61 | - | -
Enoyl-[acyl-carrier-protein] reductase (NADH) (n-C16:1) | H+ + NADH + Trans-3-cis-9-palmitoleoyl-[acyl-carrier protein] -> Cis-hexadec-9-enoyl-[acyl-carrier protein] (n-C16:1) + NAD+ | cytosol | 1.3.1.9 | WP_027136824.1 or WP_027137278.1 | -
3-oxoacyl-[acyl-carrier-protein] synthase (n-C18:1) | H+ + Cis-hexadec-9-enoyl-[acyl-carrier protein] (n-C16:1) + Malonyl-[acyl-carrier protein] -> 3-oxo-cis-vacc-11-enoyl-[acyl-carrier protein] + Acyl carrier protein + CO2 | cytosol | 2.3.1.179 | WP_027137964.1 or WP_027138008.1 | -
3-oxoacyl-[acyl-carrier-protein] reductase (n-C18:1) | 3-oxo-cis-vacc-11-enoyl-[acyl-carrier protein] + H+ + NADPH -> (R)-3-hydroxy-cis-vacc-11-enoyl-[acyl-carrier protein] + NADP+ | cytosol | 1.1.1.100 | WP_027136458.1 or WP_027137155.1 or WP_027138465.1 | -
3-hydroxyacyl-[acyl-carrier-protein] dehydratase (n-C18:1) | (R)-3-hydroxy-cis-vacc-11-enoyl-[acyl-carrier protein] -> H2O + Trans-3-cis-11-vacceoyl-[acyl-carrier protein] | cytosol | 4.2.1.61 | - | -
Enoyl-[acyl-carrier-protein] reductase (NADH) (n-C18:1) | H+ + NADH + Trans-3-cis-11-vacceoyl-[acyl-carrier protein] -> NAD+ + Cis-octadec-11-enoyl-[acyl-carrier protein] (n-C18:1) | cytosol | 1.3.1.9 | WP_027136824.1 or WP_027137278.1 | -
Enoyl-[acyl-carrier-protein] reductase (NADPH) (n-C18:1) | H+ + NADPH + Trans-3-cis-11-vacceoyl-[acyl-carrier protein] -> NADP+ + Cis-octadec-11-enoyl-[acyl-carrier protein] (n-C18:1) | cytosol | 1.3.1.10 | WP_027137278.1 | -
Acyl-[acyl-carrier-protein] synthetase  (n-C12:0) | Acyl carrier protein + ATP + Dodecanoate (n-C12:0) -> AMP + Dodecanoyl-ACP (n-C12:0ACP) + Diphosphate | cytosol | 6.2.1. | - | -
Fatty-acyl-ACP hydrolase | Dodecanoyl-ACP (n-C12:0ACP) + H2O -> Acyl carrier protein + Dodecanoate (n-C12:0) + H+ | cytosol | 3.1.2.21 | WP_027137473.1 | -
Acyl-[acyl-carrier-protein] synthetase  (n-C10:0) | Acyl carrier protein + ATP + Decanoate (n-C10:0) -> AMP + Decanoyl-ACP (n-C10:0ACP) + Diphosphate | cytosol | 6.2.1.20 | - | -
Fatty-acyl-ACP hydrolase | Decanoyl-ACP (n-C10:0ACP) + H2O -> Acyl carrier protein + Decanoate (n-C10:0) + H+ | cytosol | 3.1.2.21 | WP_027137473.1 | -
Acyl-[acyl-carrier-protein] synthetase  (n-C8:0) | Acyl carrier protein + ATP + Octanoate (n-C8:0) -> AMP + Octanoyl-ACP (n-C8:0ACP) + Diphosphate | cytosol | 6.2.1. | - | -
Fatty-acyl-ACP hydrolase | H2O + Octanoyl-ACP (n-C8:0ACP) -> Acyl carrier protein + H+ + Octanoate (n-C8:0) | cytosol | 3.1.2.21 | WP_027137473.1 | -
Fatty-acyl-ACP hydrolase | H2O + Cis-hexadec-9-enoyl-[acyl-carrier protein] (n-C16:1) -> Acyl carrier protein + H+ + Hexadecenoate (n-C16:1) | cytosol | 3.1.2.14 | WP_027137473.1 | -
Enoyl-[acyl-carrier-protein] reductase (NADPH) (n-C16:1) | H+ + NADPH + Trans-3-cis-9-palmitoleoyl-[acyl-carrier protein] -> Cis-hexadec-9-enoyl-[acyl-carrier protein] (n-C16:1) + NADP+ | cytosol | 1.3.1.10 | WP_027137278.1 | -
Fatty-acyl-ACP hydrolase | H2O + Cis-tetradec-7-enoyl-[acyl-carrier protein] (n-C14:1) -> Acyl carrier protein + H+ + Tetradecenoate (n-C14:1) | cytosol | 3.1.2.14 | WP_027137473.1 | -
Fatty-acyl-ACP hydrolase | H2O + Palmitoyl-ACP (n-C16:0ACP) -> Acyl carrier protein + H+ + Hexadecanoate (n-C16:0) | cytosol | 3.1.2.14 | WP_027137473.1 | -
Enoyl-[acyl-carrier-protein] reductase (NADPH) (n-C16:0) | H+ + NADPH + Trans-Hexadec-2-enoyl-[acyl-carrier protein] -> NADP+ + Palmitoyl-ACP (n-C16:0ACP) | cytosol | 1.3.1.10 | WP_027137278.1 | -
Enoyl-[acyl-carrier-protein] reductase (NADPH) (n-C14:0) | H+ + NADPH + Trans-Tetradec-2-enoyl-[acyl-carrier protein] -> Myristoyl-ACP (n-C14:0ACP) + NADP+ | cytosol | 2.3.1.86 | WP_027137278.1 | -
Enoyl-[acyl-carrier-protein] reductase (NADPH) (n-C12:0) | H+ + NADPH + Trans-Dodec-2-enoyl-[acyl-carrier protein] -> Dodecanoyl-ACP (n-C12:0ACP) + NADP+ | cytosol | 2.3.1.86 | WP_027137278.1 | -
Enoyl-[acyl-carrier-protein] reductase (NADPH) (n-C10:0) | H+ + NADPH + Trans-Dec-2-enoyl-[acyl-carrier protein] -> Decanoyl-ACP (n-C10:0ACP) + NADP+ | cytosol | 2.3.1.86 | WP_027137278.1 | -
Trans-2-decenoyl-ACP isomerase | Trans-Dec-2-enoyl-[acyl-carrier protein] <-> Cis-dec-3-enoyl-[acyl-carrier protein] (n-C10:1) | cytosol | - | - | -
3-oxoacyl-[acyl-carrier-protein] synthase (n-C12:1) | Cis-dec-3-enoyl-[acyl-carrier protein] (n-C10:1) + H+ + Malonyl-[acyl-carrier protein] -> 3-oxo-cis-dodec-5-enoyl-[acyl-carrier protein] + Acyl carrier protein + CO2 | cytosol | 2.3.1.41 | WP_027137964.1 or WP_027138008.1 | -
3-oxoacyl-[acyl-carrier-protein] reductase (n-C12:1) | 3-oxo-cis-dodec-5-enoyl-[acyl-carrier protein] + H+ + NADPH -> (R)-3-hydroxy-cis-dodec-5-enoyl-[acyl-carrier protein] + NADP+ | cytosol | 1.1.1.100 | WP_027136458.1 or WP_027137155.1 or WP_027138465.1 | -
3-hydroxyacyl-[acyl-carrier-protein] dehydratase (n-C12:1) | (R)-3-hydroxy-cis-dodec-5-enoyl-[acyl-carrier protein] -> H2O + Trans-3-cis-5-dodecenoyl-[acyl-carrier protein] | cytosol | 4.2.1.61 | - | -
Enoyl-[acyl-carrier-protein] reductase (NADH) (n-C12:1) | H+ + NADH + Trans-3-cis-5-dodecenoyl-[acyl-carrier protein] -> Cis-dodec-5-enoyl-[acyl-carrier protein] (n-C12:1) + NAD+ | cytosol | 1.3.1.9 | WP_027136824.1 or WP_027137278.1 | -
3-oxoacyl-[acyl-carrier-protein] synthase (n-C14:1) | Cis-dodec-5-enoyl-[acyl-carrier protein] (n-C12:1) + H+ + Malonyl-[acyl-carrier protein] -> 3-oxo-cis-myristol-7-eoyl-[acyl-carrier protein] + Acyl carrier protein + CO2 | cytosol | 2.3.1.41 | WP_027137964.1 or WP_027138008.1 | -
3-oxoacyl-[acyl-carrier-protein] reductase (n-C14:1) | 3-oxo-cis-myristol-7-eoyl-[acyl-carrier protein] + H+ + NADPH -> (R)-3-hydroxy-cis-myristol-7-eoyl-[acyl-carrier protein] + NADP+ | cytosol | 1.1.1.100 | WP_027136458.1 or WP_027137155.1 or WP_027138465.1 | -
3-hydroxyacyl-[acyl-carrier-protein] dehydratase (n-C14:1) | (R)-3-hydroxy-cis-myristol-7-eoyl-[acyl-carrier protein] -> H2O + Trans-3-cis-7-myristoleoyl-[acyl-carrier protein] | cytosol | 4.2.1.61 | - | -
Enoyl-[acyl-carrier-protein] reductase (NADH) (n-C14:1) | H+ + NADH + Trans-3-cis-7-myristoleoyl-[acyl-carrier protein] -> NAD+ + Cis-tetradec-7-enoyl-[acyl-carrier protein] (n-C14:1) | cytosol | 1.3.1.9 | WP_027136824.1 or WP_027137278.1 | -
Enoyl-[acyl-carrier-protein] reductase (NADPH) (n-C14:1) | H+ + NADPH + Trans-3-cis-7-myristoleoyl-[acyl-carrier protein] -> NADP+ + Cis-tetradec-7-enoyl-[acyl-carrier protein] (n-C14:1) | cytosol | 1.3.1.10 | WP_027137278.1 | -
Enoyl-[acyl-carrier-protein] reductase (NADPH) (n-C12:1) | H+ + NADPH + Trans-3-cis-5-dodecenoyl-[acyl-carrier protein] -> Cis-dodec-5-enoyl-[acyl-carrier protein] (n-C12:1) + NADP+ | cytosol | 1.3.1.10 | WP_027137278.1 | -
Enoyl-[acyl-carrier-protein] reductase (NADPH) (n-C8:0) | H+ + NADPH + Trans-Oct-2-enoyl-[acyl-carrier protein] -> NADP+ + Octanoyl-ACP (n-C8:0ACP) | cytosol | 2.3.1.86 | WP_027137278.1 | -
Enoyl-[acyl-carrier-protein] reductase (NADPH) (n-C6:0) | H+ + NADPH + Trans-Hex-2-enoyl-[acyl-carrier protein] -> Hexanoyl-ACP (n-C6:0ACP) + NADP+ | cytosol | 2.3.1.86 | WP_027137278.1 | -
Enoyl-[acyl-carrier-protein] reductase (NADPH) (n-C4:0) | But-2-enoyl-[acyl-carrier protein] + H+ + NADPH -> Butyryl-ACP (n-C4:0ACP) + NADP+ | cytosol | 2.3.1.86 | WP_027137278.1 | -
D-alanine-D-alanine ligase (reversible) | 2 D-Alanine + ATP <-> ADP + D-Alanyl-D-alanine + H+ + Phosphate | cytosol | 6.3.2.4 | WP_027138538.1 | -
UDP-N-acetylmuramoyl-L-alanyl-D-glutamyl-meso-2,6-diaminopimeloyl-D-alanyl-D-alanine synthetase | D-Alanyl-D-alanine + ATP + UDP-N-acetylmuramoyl-L-alanyl-D-gamma-glutamyl-meso-2,6-diaminopimelate -> ADP + H+ + Phosphate + UDP-N-acetylmuramoyl-L-alanyl-D-glutamyl-meso-2,6-diaminopimeloyl-D-alanyl-D-alanine | cytosol | 6.3.2.10 | WP_027138432.1 | -
Phospho-N-acetylmuramoyl-pentapeptide-transferase (meso-2,6-diaminopimelate) | Undecaprenyl phosphate + UDP-N-acetylmuramoyl-L-alanyl-D-glutamyl-meso-2,6-diaminopimeloyl-D-alanyl-D-alanine -> Undecaprenyl-diphospho-N-acetylmuramoyl-L-alanyl-D-glutamyl-meso-2,6-diaminopimeloyl-D-alanyl-D-alanine + UMP | cytosol | 2.7.8.13 | WP_027137182.1 | -
UDP-N-acetylglucosamine-N-acetylmuramyl-(pentapeptide)pyrophosphoryl-undecaprenol N-acetylglucosamine transferase | UDP-N-acetyl-D-glucosamine + Undecaprenyl-diphospho-N-acetylmuramoyl-L-alanyl-D-glutamyl-meso-2,6-diaminopimeloyl-D-alanyl-D-alanine -> H+ + Undecaprenyl-diphospho-N-acetylmuramoyl-(N-acetylglucosamine)-L-ala-D-glu-meso-2,6-diaminopimeloyl-D-ala-D-ala + UDP | cytosol | 2.4.1.227 | WP_027137179.1 | -
Fatty-acid-CoA ligase (decanoate transport via vectoral Co-A coupling) | ATP [cytosol] + CoA [cytosol] + Decanoate (n-C10:0) [periplasm] + H+ [periplasm] -> AMP [cytosol] + Decanoyl-CoA (n-C10:0CoA) [cytosol] + H+ [cytosol] + Diphosphate [cytosol] | several | - | WP_027136519.1 or WP_027138718.1 | -
Fatty-acid-CoA thioesterase (decanoate) | Decanoyl-CoA (n-C10:0CoA) + H2O -> CoA + Decanoate (n-C10:0) + H+ | cytosol | 3.1.2.2 | WP_027138405.1 | -
Fatty-acid-CoA ligase (dodecanoate transport via vectoral Co-A coupling) | ATP [cytosol] + CoA [cytosol] + Dodecanoate (n-C12:0) [periplasm] + H+ [periplasm] -> AMP [cytosol] + Dodecanoyl-CoA (n-C12:0CoA) [cytosol] + H+ [cytosol] + Diphosphate [cytosol] | several | - | WP_027136519.1 or WP_027138718.1 | -
Fatty-acid-CoA thioesterase (dodecanoate) | Dodecanoyl-CoA (n-C12:0CoA) + H2O -> CoA + Dodecanoate (n-C12:0) + H+ | cytosol | 3.1.2.2 | WP_027138405.1 | -
Fatty-acid-CoA ligase (tetradecanoate transport via vectoral Co-A coupling) | ATP [cytosol] + CoA [cytosol] + H+ [periplasm] + Tetradecanoate (n-C14:0) [periplasm] -> AMP [cytosol] + H+ [cytosol] + Diphosphate [cytosol] + Tetradecanoyl-CoA (n-C14:0CoA) [cytosol] | several | - | WP_027136519.1 or WP_027138718.1 | -
Fatty-acid-CoA thioesterase (tetradecanoate) | H2O + Tetradecanoyl-CoA (n-C14:0CoA) -> CoA + H+ + Tetradecanoate (n-C14:0) | cytosol | 3.1.2.2 | WP_027138155.1 or WP_027138405.1 | -
Fatty-acid-CoA ligase (tetradecenoate transport via vectoral Co-A coupling) | ATP [cytosol] + CoA [cytosol] + H+ [periplasm] + Tetradecenoate (n-C14:1) [periplasm] -> AMP [cytosol] + H+ [cytosol] + Diphosphate [cytosol] + Tetradecenoyl-CoA (n-C14:1CoA) [cytosol] | several | - | WP_027136519.1 or WP_027138718.1 | -
Fatty-acid-CoA thioesterase (tetradecenoate) | H2O + Tetradecenoyl-CoA (n-C14:1CoA) -> CoA + H+ + Tetradecenoate (n-C14:1) | cytosol | - | WP_027138405.1 | -
Fatty-acid-CoA ligase (hexadecanoate transport via vectoral Co-A coupling) | ATP [cytosol] + CoA [cytosol] + H+ [periplasm] + Hexadecanoate (n-C16:0) [periplasm] -> AMP [cytosol] + H+ [cytosol] + Palmitoyl-CoA (n-C16:0CoA) [cytosol] + Diphosphate [cytosol] | several | - | WP_027136519.1 or WP_027138718.1 | -
Fatty-acid-CoA thioesterase (hexadecanoate) | H2O + Palmitoyl-CoA (n-C16:0CoA) -> CoA + H+ + Hexadecanoate (n-C16:0) | cytosol | 3.1.2.22 | WP_027138155.1 or WP_027138405.1 | -
Fatty-acid-CoA ligase (hexadecenoate transport via vectoral Co-A coupling) | ATP [cytosol] + CoA [cytosol] + H+ [periplasm] + Hexadecenoate (n-C16:1) [periplasm] -> AMP [cytosol] + H+ [cytosol] + Hexadecenoyl-CoA (n-C16:1CoA) [cytosol] + Diphosphate [cytosol] | several | - | WP_027136519.1 or WP_027138718.1 | -
Fatty-acid-CoA thioesterase (hexadecenoate) | H2O + Hexadecenoyl-CoA (n-C16:1CoA) -> CoA + H+ + Hexadecenoate (n-C16:1) | cytosol | - | WP_027138155.1 or WP_027138405.1 | -
Fatty-acid-CoA ligase (octadecanoate transport via vectoral Co-A coupling) | ATP [cytosol] + CoA [cytosol] + H+ [periplasm] + Octadecanoate (n-C18:0) [periplasm] -> AMP [cytosol] + H+ [cytosol] + Diphosphate [cytosol] + Stearoyl-CoA (n-C18:0CoA) [cytosol] | several | - | WP_027136519.1 or WP_027138718.1 | -
Fatty-acid-CoA thioesterase (octadecanoate) | H2O + Stearoyl-CoA (n-C18:0CoA) -> CoA + H+ + Octadecanoate (n-C18:0) | cytosol | 3.1.2.2 | WP_027138405.1 | -
Fatty-acid-CoA ligase (octadecenoate transport via vectoral Co-A coupling) | ATP [cytosol] + CoA [cytosol] + H+ [periplasm] + Octadecenoate (n-C18:1) [periplasm] -> AMP [cytosol] + H+ [cytosol] + Octadecenoyl-CoA (n-C18:1CoA) [cytosol] + Diphosphate [cytosol] | several | - | WP_027136519.1 or WP_027138718.1 | -
Fatty-acid-CoA thioesterase (octadecenoate) | H2O + Octadecenoyl-CoA (n-C18:1CoA) -> CoA + H+ + Octadecenoate (n-C18:1) | cytosol | - | WP_027138405.1 | -
Fatty-acid-CoA ligase (hexanoate transport via vectoral Co-A coupling) | ATP [cytosol] + CoA [cytosol] + H+ [periplasm] + Hexanoate (n-C6:0) [periplasm] -> AMP [cytosol] + H+ [cytosol] + Hexanoyl-CoA (n-C6:0CoA) [cytosol] + Diphosphate [cytosol] | several | - | WP_027136519.1 or WP_027138718.1 | -
Fatty-acid-CoA thioesterase (hexanoate) | H2O + Hexanoyl-CoA (n-C6:0CoA) -> CoA + H+ + Hexanoate (n-C6:0) | cytosol | - | WP_027138405.1 | -
Fatty-acid-CoA ligase (octanoate transport via vectoral Co-A coupling) | ATP [cytosol] + CoA [cytosol] + H+ [periplasm] + Octanoate (n-C8:0) [periplasm] -> AMP [cytosol] + H+ [cytosol] + Octanoyl-CoA (n-C8:0CoA) [cytosol] + Diphosphate [cytosol] | several | - | WP_027136519.1 or WP_027138718.1 | -
Fatty-acid-CoA thioesterase (octanoate) | H2O + Octanoyl-CoA (n-C8:0CoA) -> CoA + H+ + Octanoate (n-C8:0) | cytosol | - | WP_027138405.1 | -
Glucosamine-1-phosphate N-acetyltransferase | Acetyl-CoA + D-Glucosamine 1-phosphate -> N-Acetyl-D-glucosamine 1-phosphate + CoA + H+ | cytosol | 2.3.1.157 | WP_027138735.1 | -
UDP-N-acetylglucosamine diphosphorylase | N-Acetyl-D-glucosamine 1-phosphate + H+ + UTP -> Diphosphate + UDP-N-acetyl-D-glucosamine | cytosol | 2.7.7.23 | WP_027138735.1 | -
UDP-N-acetylglucosamine 1-carboxyvinyltransferase | Phosphoenolpyruvate + UDP-N-acetyl-D-glucosamine -> Phosphate + UDP-N-acetyl-3-O-(1-carboxyvinyl)-D-glucosamine | cytosol | 2.5.1.7 | WP_027136647.1 | -
UDP-N-acetylenolpyruvoylglucosamine reductase | H+ + NADPH + UDP-N-acetyl-3-O-(1-carboxyvinyl)-D-glucosamine -> NADP+ + UDP-N-acetylmuramate | cytosol | 1.3.1.98 | WP_027137083.1 | -
UDP-N-acetylmuramoyl-L-alanine synthetase | L-Alanine + ATP + UDP-N-acetylmuramate -> ADP + H+ + Phosphate + UDP-N-acetylmuramoyl-L-alanine | cytosol | 6.3.2.8 | WP_027137178.1 or WP_027138468.1 | -
UDP-N-acetylmuramoyl-L-alanyl-D-glutamate synthetase | ATP + D-Glutamate + UDP-N-acetylmuramoyl-L-alanine -> ADP + H+ + Phosphate + UDP-N-acetylmuramoyl-L-alanyl-D-glutamate | cytosol | 6.3.2.9 | WP_027137181.1 | -
UDP-N-acetylmuramoyl-L-alanyl-D-glutamyl-meso-2,6-diaminopimelate synthetase | Meso-2,6-Diaminoheptanedioate + ATP + UDP-N-acetylmuramoyl-L-alanyl-D-glutamate -> ADP + H+ + Phosphate + UDP-N-acetylmuramoyl-L-alanyl-D-gamma-glutamyl-meso-2,6-diaminopimelate | cytosol | 6.3.2.13 | WP_027137183.1 | -
Alpha-D-glucose cytidylyltransferase | CTP + D-Glucose 1-phosphate + H+ <-> Diphosphate + CDP-glucose | cytosol | 2.7.7.33 | - | -
CDP glucose 4 6 dehydratase | CDP-glucose -> H2O + CDP-4-dehydro-6-deoxy-D-glucose | cytosol | 4.2.1.45 | - | -
CDP 4 dehydro 6 deoxyglucose reductase | H+ + NADH + CDP-4-dehydro-6-deoxy-D-glucose -> H2O + NAD+ + CDP-4-dehydro-3-6-dideoxy-D-glucose | cytosol | - | - | -
CDP abequose synthase | H+ + NADH + CDP-4-dehydro-3-6-dideoxy-D-glucose -> NAD+ + CDP-abequose | cytosol | - | - | -
Abequosyl transferase | CDP-abequose + Undecaprenyl diphosphate galactose-rhamnose-mannose -> CDP + H+ + Undecaprenyl diphosphate galactose-rhamnose-mannose-abequose | cytosol | - | - | -
O-antigen Acetyl-Transferase | Acetyl-CoA + Undecaprenyl diphosphate galactose-rhamnose-mannose-abequose -> CoA + Undecaprenyl diphosphate galactose-rhamnose-mannose-abequose-acetyl | cytosol | - | - | -
Glucose-1-phosphate thymidylyltransferase | DTTP + D-Glucose 1-phosphate + H+ -> DTDPglucose + Diphosphate | cytosol | 2.7.7.24 | WP_027138110.1 | -
DTDPglucose 4,6-dehydratase | DTDPglucose -> DTDP-4-dehydro-6-deoxy-D-glucose + H2O | cytosol | 4.2.1.46 | WP_027137153.1 or WP_027138108.1 or WP_051238701.1 | -
DTDP-4-dehydrorhamnose 3,5-epimerase | DTDP-4-dehydro-6-deoxy-D-glucose -> DTDP-4-dehydro-6-deoxy-L-mannose | cytosol | 5.1.3.13 | WP_027138111.1 | -
DTDP-4-dehydrorhamnose reductase | DTDP-4-dehydro-6-deoxy-L-mannose + H+ + NADPH -> DTDP-L-rhamnose + NADP+ | cytosol | 1.1.1.133 | WP_027138112.1 | -
Rhamnosyl transferase | DTDP-L-rhamnose + Undecaprenyl diphosphate galactose -> DTDP + H+ + Undecaprenyl diphosphate galactose-rhamnose | cytosol | - | - | -
Mannosyl transferase | GDP-D-mannose + Undecaprenyl diphosphate galactose-rhamnose -> GDP + H+ + Undecaprenyl diphosphate galactose-rhamnose-mannose | cytosol | - | - | -
UTP-glucose-1-phosphate uridylyltransferase (irreversible) | D-Glucose 1-phosphate + H+ + UTP -> Diphosphate + UDPglucose | cytosol | 2.7.7.9 | WP_027138151.1 | -
UDPglucose 6-dehydrogenase | H2O + 2 NAD+ + UDPglucose -> 3 H+ + 2 NADH + UDP-D-glucuronate | cytosol | 1.1.1.22 | WP_027138126.1 | -
Glutamine-fructose-6-phosphate transaminase | D-Fructose 6-phosphate + L-Glutamine -> D-Glucosamine 6-phosphate + L-Glutamate | cytosol | 2.6.1.16 | WP_027137891.1 | -
Phosphoglucosamine mutase | D-Glucosamine 1-phosphate <-> D-Glucosamine 6-phosphate | cytosol | 5.4.2.10 | - | -
Glutamate racemase | D-Glutamate <-> L-Glutamate | cytosol | 5.1.1.3 | WP_027137752.1 | -
Myo-inositol 1-phosphatase | H2O + 1D-myo-Inositol 1-phosphate -> Myo-Inositol + Phosphate | cytosol | 3.1.3.25 | WP_027136761.1 | -
Undecaprenyl-diphosphatase | H2O + Undecaprenyl diphosphate -> H+ + Phosphate + Undecaprenyl phosphate | cytosol | - | WP_027138322.1 | -
Undecaprenol-phosphate galactosephosphotransferase | 2 H+ + Undecaprenyl phosphate + UDPgalactose -> UMP + Undecaprenyl diphosphate galactose | cytosol | - | - | -
Undecaprenyl-diphosphatase (periplasm) | H2O + Undecaprenyl diphosphate -> H+ + Phosphate + Undecaprenyl phosphate | extracellular space | - | WP_027138322.1 | -
GDP-mannose phyrophosphatase | GDP-D-mannose + H2O -> GMP + 2 H+ + D-Mannose 1-phosphate | cytosol | 3.6.1.21 | WP_027136509.1 | -
Mannose-1-phosphate guanylyltransferase (GDP) | GDP + H+ + D-Mannose 1-phosphate -> GDP-D-mannose + Phosphate | cytosol | 2.7.7.22 | WP_027138446.1 | -

Genes: WP_027136458.1, WP_027137155.1, WP_027138465.1, WP_027137964.1, WP_027138008.1, WP_027138538.1, WP_027136824.1, WP_027137278.1, WP_027137473.1, WP_027138405.1, WP_027138155.1, WP_027136519.1, WP_027138718.1, WP_027138735.1, WP_027138110.1, WP_027138151.1, WP_027136509.1, WP_027137891.1, WP_027137752.1, WP_027138446.1, WP_027136761.1, WP_027137182.1, WP_027138111.1, WP_027138112.1, WP_027137153.1, WP_027138108.1, WP_051238701.1, WP_027137183.1, WP_027136647.1, WP_027137179.1, WP_027137181.1, WP_027137178.1, WP_027138468.1, WP_027137083.1, WP_027138322.1, WP_027138126.1, WP_027138432.1